Glutathione metabolism in Pseudarcicella hirudinis

Class: Sulfur metabolism. Proteins placed by automatic annotation (unreviewed entries).

Member: glutathione gamma-glutamate hydrolase (EC 3.4.19.13); gamma-glutamyltransferase (EC 2.3.2.2). Genes: SAMN04515674_10921 (A0A1I5VCW2)
  an S-substituted glutathione + H2O = an S-substituted L-cysteinylglycine + L-glutamate [RHEA:59468]
  glutathione + H2O = L-cysteinylglycine + L-glutamate [RHEA:28807]
  an N-terminal (5-L-glutamyl)-[peptide] + an alpha-amino acid = 5-L-glutamyl amino acid + an N-terminal L-alpha-aminoacyl-[peptide] [RHEA:23904]
